Organism: Aegilops tauschii
Source: MapMan bin assignment (PLAZA 5.0)

Genes assigned to this bin (1):
- AET3Gv20005900

MapMan bin: Protein homeostasis > protein quality control > ER Quality Control (ERQC) machinery > BiP chaperone system > co-chaperone (ERdj7)
Identifier: 19.1.1.2.4
Parent bin: Protein homeostasis > protein quality control > ER Quality Control (ERQC) machinery > BiP chaperone system
